UMP biosynthesis via de novo pathway in Lentzea waywayandensis

Class: Pyrimidine metabolism. Proteins placed by automatic annotation (unreviewed entries).

Sub-pathway: (S)-dihydroorotate from bicarbonate
Step 1 of 3: carbamoyl-phosphate synthase (glutamine-hydrolyzing) (EC 6.3.5.5); glutaminase (EC 3.5.1.2). Genes: carA (SAMN04488564_101493, A0A1I6CWS3)
  hydrogencarbonate + L-glutamine + 2 ATP + H2O = carbamoyl phosphate + L-glutamate + 2 ADP + phosphate + 2 H(+) [RHEA:18633]
  L-glutamine + H2O = L-glutamate + NH4(+) [RHEA:15889]
Step 1 of 3: carbamoyl-phosphate synthase (glutamine-hydrolyzing) (EC 6.3.5.5); carbamoyl-phosphate synthase (ammonia) (EC 6.3.4.16). Genes: carB (SAMN04488564_101492, A0A1I6CWV6)
  hydrogencarbonate + L-glutamine + 2 ATP + H2O = carbamoyl phosphate + L-glutamate + 2 ADP + phosphate + 2 H(+) [RHEA:18633]
  hydrogencarbonate + NH4(+) + 2 ATP = carbamoyl phosphate + 2 ADP + phosphate + 2 H(+) [RHEA:18029]
Step 2 of 3: aspartate carbamoyltransferase (EC 2.1.3.2). Genes: pyrB (SAMN04488564_101496, A0A1I6CWX7)
  carbamoyl phosphate + L-aspartate = N-carbamoyl-L-aspartate + phosphate + H(+) [RHEA:20013]
Step 3 of 3: dihydroorotase (EC 3.5.2.3). Genes: pyrC (SAMN04488564_101495, A0A1I6CX10)
  (S)-dihydroorotate + H2O = N-carbamoyl-L-aspartate + H(+) [RHEA:24296]

Sub-pathway: orotate from (S)-dihydroorotate (quinone route)
Step 1 of 1: dihydroorotate dehydrogenase (quinone) (EC 1.3.5.2). Genes: pyrD (SAMN04488564_105467, A0A1I6EU47)
  (S)-dihydroorotate + a quinone = orotate + a quinol [RHEA:30187]

Sub-pathway: UMP from orotate
Step 1 of 2: orotate phosphoribosyltransferase (EC 2.4.2.10). Genes: pyrE (SAMN04488564_104735, A0A1I6EKN1)
  orotidine 5'-phosphate + diphosphate = orotate + 5-phospho-alpha-D-ribose 1-diphosphate [RHEA:10380]
Step 2 of 2: orotidine-5'-phosphate decarboxylase (EC 4.1.1.23). Genes: pyrF (SAMN04488564_101491, A0A1I6CX54)
  orotidine 5'-phosphate + H(+) = UMP + CO2 [RHEA:11596]
